Nitrogen metabolism - Lacinutrix sp. Bg11-31
KEGG pathway laci00910
Organism: Lacinutrix sp. Bg11-31 (Prokaryotes > Bacteria > Bacteroidota > Lacinutrix)
The steps and any description are KEGG's general ones. This genome's genes are matched to them by orthology.
Class: Metabolism > Energy metabolism

The biological process of the nitrogen cycle is a complex interplay among different microorganisms catalyzing different reactions, where nitrogen is found in various oxidation states ranging from +5 in nitrate to -3 in ammonia. The core nitrogen cycle involves four reduction pathways and two oxidation pathways. Nitrogen fixation is the process of reducing atmospheric molecular nitrogen to ammonia, a biologically useful reduced form incorporated into amino acids and other vital compounds. The ability of fixing atmospheric nitrogen by the nitrogenase enzyme complex is present in restricted prokaryotes (diazotrophs). The other reduction pathways are assimilatory nitrate reduction and dissimilatory nitrate reduction both for conversion to ammonia, and denitrification. Denitrification is a respiration in which nitrate or nitrite is reduced as a terminal electron acceptor under low oxygen or anoxic conditions, producing gaseous nitrogen compounds (N2, NO and N2O) to the atmosphere. The two oxidation pathways are nitrification and anaerobic ammonium oxidation (anammox). Nitrification is the oxidation of ammonia (NH3) with oxygen into nitrite followed by the oxidation of nitrite into nitrate. The first step is performed by ammonia-oxidizing microorganisms (e.g., Nitrosomonas and Nitrosococcus) and the second step by nitrite-oxidizing microorganisms (e.g., Nitrobacter). Anammox is a biochemical process of oxidizing ammonium (NH4+) into dinitrogen gas (N2) using nitrite as an electron acceptor. It occurs in the anammoxosome, a membrane bound compartment inside the cytoplasm, of anammox bacteria (e.g., Planctomycetes).

## Denitrification, nitrate => nitrogen (module M00529, partly present)
Step 1: Nitrate <=> Nitrite. Reaction R00798. No gene is listed for this step.
Step 2: Nitrite => Nitric oxide. Nitric oxide + H2O + Ferricytochrome c <=> Nitrite + Ferrocytochrome c + H+ (R00783, EC 1.7.2.1). Catalysed by nitrite reductase (NO-forming): nirK (CW733_03040). Alternatively: Nitric oxide + H2O + Oxidized azurin <=> Nitrite + Reduced azurin + H+ (R00785, EC 1.7.2.1). Catalysed by nitrite reductase (NO-forming): nirK.
Step 3: Nitric oxide => Nitrous oxide. 2 Nitric oxide + 2 Ferrocytochrome c + 2 H+ <=> Nitrous oxide + 2 Ferricytochrome c + H2O (R00294, EC 1.7.2.5). Catalysed by nitric oxide reductase subunit C: CW733_03055; nitric oxide reductase subunit B: CW733_03060.
Step 4: Nitrous oxide => Nitrogen. Nitrogen + 2 Ferricytochrome c + H2O <=> Nitrous oxide + 2 Ferrocytochrome c + 2 H+ (R02804, EC 1.7.2.4). Catalysed by nitrous-oxide reductase: CW733_11055.

## Further reactions
* Ammonia => L-Glutamine. ATP + L-Glutamate + Ammonia <=> ADP + Orthophosphate + L-Glutamine (R00253, EC 6.3.1.2). Catalysed by glutamine synthetase: CW733_08860, CW733_08865.
* L-Glutamate <=> Ammonia. L-Glutamate + NADP+ + H2O <=> 2-Oxoglutarate + Ammonia + NADPH + H+ (R00248, EC 1.4.1.13, 1.4.1.4). Catalysed by glutamate dehydrogenase (NADP+): CW733_13470; glutamate synthase (NADPH) large chain: CW733_10155; glutamate synthase (NADPH) small chain: gltD (CW733_10160).
* L-Glutamine => L-Glutamate. 2 L-Glutamate + NADP+ <=> L-Glutamine + 2-Oxoglutarate + NADPH + H+ (R00114, EC 1.4.1.13). Catalysed by glutamate synthase (NADPH) large chain: CW733_10155; glutamate synthase (NADPH) small chain: gltD.
* CO2 => HCO3-. HCO3- + H+ <=> CO2 + H2O (R10092, EC 4.2.1.1). Catalysed by carbonic anhydrase: CW733_12190, CW733_12205.
* 2-Nitropropane => Nitrite. Ethylnitronate + Oxygen + Reduced FMN <=> Acetaldehyde + Nitrite + FMN + H2O (R00025, EC 1.13.12.16). Catalysed by nitronate monooxygenase: CW733_03525.
* Nitrile => Ammonia. Nitrile + 2 H2O <=> Carboxylate + Ammonia (R00540, EC 3.5.5.1). Catalysed by nitrilase: CW733_10420.
